Glyoxylate and dicarboxylate metabolism in Wolbachia sp. subsp. Drosophila simulans (strain wRi)
Subsystem of Path2Models BMID000000141923, a genome-scale metabolic model of Wolbachia sp. subsp. Drosophila simulans (strain wRi). It holds 12 reactions and 13 genes.
The model assigns no subsystems; reactions are grouped by the KEGG pathway of their KEGG reaction, so a group may be only a fragment of its pathway. Arrows are two-way because the pipeline did not curate directions.

1. isocitrate hydro-lyase (cis-aconitate-forming) (MNXR30609_i), EC 4.2.1.3
   H2O + cis-aconitate(3-) <=> isocitrate(3-)  (intracellular)
   Genes: WRi_001470
   KEGG R01900

2. citrate hydro-lyase (cis-aconitate-forming) (MNXR443_i), EC 4.2.1.3, 4.2.1.4
   H2O + cis-aconitate(3-) <=> citrate  (intracellular)
   Genes: WRi_001470 or MetaCyc_GHAN_135_MONOMER
   KEGG R01325

3. acetyl-CoA:oxaloacetate C-acetyltransferase (thioester-hydrolysing) (MNXR1298_i), EC 2.3.3.1, 2.3.3.3, 4.1.3.7
   H2O + acetyl-CoA(4-) + oxaloacetate <=> H(+) + CoA + citrate  (intracellular)
   Genes: WRi_009870 or MetaCyc_GHAN_926_MONOMER
   KEGG R00351

4. L-Glutamate:ammonia ligase (ADP-forming) (MNXR32767_i), EC 6.3.1.2
   H(+) + L-glutamine zwitterion + ADP + phosphate <=> NH4(+) + ATP + L-glutamate  (intracellular)
   Genes: WRi_013520 or MetaCyc_GHAN_1280_MONOMER
   KEGG R00253

5. glycine synthase (MNXR2758_i), EC 1.4.4.2, 1.8.1.4, 2.1.2.10
   glycine + (6S)-5,6,7,8-tetrahydrofolate + NAD(+) <=> NADH(2-) + CO(2) + NH4(+) + (6R)-5,10-methylenetetrahydrofolate  (intracellular)
   Genes: MetaCyc_GHAN_681_MONOMER
   KEGG R01221

6. 5,10-Methylenetetrahydrofolate:glycine hydroxymethyltransferase (MNXR2619_i), EC 2.1.2.1
   (6R)-5,10-methylenetetrahydrofolate + H2O + glycine <=> L-serine + (6S)-5,6,7,8-tetrahydrofolate  (intracellular)
   Genes: WRi_010650 or MetaCyc_GHAN_1003_MONOMER
   KEGG R00945

7. L-Serine:glyoxylate aminotransferase (MNXR5465_i), EC 2.6.1.45
   L-serine + glyoxylate <=> glycine + 3-hydroxypyruvate  (intracellular)
   Genes: WRi_010650
   KEGG R00588

8. 10-Formyltetrahydrofolate amidohydrolase (MNXR2317_i), EC 3.5.1.10
   H2O + 10-formyltetrahydrofolate(2-) <=> H(+) + formate + (6S)-5,6,7,8-tetrahydrofolate  (intracellular)
   KEGG R00944

9. (S)-malate:NAD+ oxidoreductase (MNXR3464_i), EC 1.1.1.299, 1.1.1.37, 1.1.1.38
   H(+) + NADH(2-) + oxaloacetate <=> NAD(+) + (S)-malate  (intracellular)
   Genes: WRi_012940
   KEGG R00342

10. Propanoyl-CoA:carbon-dioxide ligase (ADP-forming) (MNXR4384_i), EC 6.4.1.3
   H(+) + (S)-methylmalonyl-CoA(5-) + ADP + phosphate <=> ATP + bicarbonate + propionyl-CoA(4-)  (intracellular)
   Genes: WRi_003110 or WRi_011300
   KEGG R01859

11. 2-Phosphoglycolate phosphohydrolase (MNXR4193_i), EC 3.1.3.18
   H2O + 2-phosphonatoglycolate(3-) <=> glycolate + phosphate  (intracellular)
   Genes: WRi_012200
   KEGG R01334

12. hydrogen-peroxide:hydrogen-peroxide oxidoreductase (MNXR1045_i), EC 1.11.1.21, 1.11.1.6
   2 H2O + dioxygen <=> 2 hydrogen peroxide  (intracellular)
   KEGG R00009

Genes: WRi_001470, MetaCyc_GHAN_135_MONOMER, WRi_009870, MetaCyc_GHAN_926_MONOMER, WRi_012940, WRi_013520, MetaCyc_GHAN_1280_MONOMER, WRi_010650, MetaCyc_GHAN_1003_MONOMER, WRi_003110, WRi_011300, WRi_012200, MetaCyc_GHAN_681_MONOMER